Lysine biosynthesis - Pelagibacterium halotolerans
KEGG pathway phl00300
Organism: Pelagibacterium halotolerans (Prokaryotes > Bacteria > Alphaproteobacteria > Pelagibacterium)
Projected from a reference pathway through KEGG orthologs, so not all of it need apply to this organism.
Class: Metabolism > Amino acid metabolism

## Lysine biosynthesis, succinyl-DAP pathway, aspartate => lysine (module M00016, complete in this genome)
1. L-Aspartate => 4-Phospho-L-aspartate. ATP + L-Aspartate <=> ADP + 4-Phospho-L-aspartate (R00480, EC 2.7.2.4). Catalysed by aspartate kinase: KKY_2898, KKY_3695.
2. 4-Phospho-L-aspartate => L-Aspartate 4-semialdehyde. L-Aspartate 4-semialdehyde + Orthophosphate + NADP+ <=> 4-Phospho-L-aspartate + NADPH + H+ (R02291, EC 1.2.1.11). Catalysed by aspartate-semialdehyde dehydrogenase: KKY_3218.
3. L-Aspartate 4-semialdehyde => (2S,4S)-4-Hydroxy-2,3,4,5-tetrahydrodipicolinate. L-Aspartate 4-semialdehyde + Pyruvate <=> (2S,4S)-4-Hydroxy-2,3,4,5-tetrahydrodipicolinate + H2O (R10147, EC 4.3.3.7). Catalysed by 4-hydroxy-tetrahydrodipicolinate synthase: KKY_1096, KKY_3097, KKY_3850.
4. (2S,4S)-4-Hydroxy-2,3,4,5-tetrahydrodipicolinate => 2,3,4,5-Tetrahydrodipicolinate. 2,3,4,5-Tetrahydrodipicolinate + NAD+ + H2O <=> (2S,4S)-4-Hydroxy-2,3,4,5-tetrahydrodipicolinate + NADH + H+ (R04198, EC 1.17.1.8). Catalysed by 4-hydroxy-tetrahydrodipicolinate reductase: KKY_3360. Alternatively: 2,3,4,5-Tetrahydrodipicolinate + NADP+ + H2O <=> (2S,4S)-4-Hydroxy-2,3,4,5-tetrahydrodipicolinate + NADPH + H+ (R04199, EC 1.17.1.8). Catalysed by 4-hydroxy-tetrahydrodipicolinate reductase: KKY_3360.
5. 2,3,4,5-Tetrahydrodipicolinate => N-Succinyl-2-L-amino-6-oxoheptanedioate. Succinyl-CoA + 2,3,4,5-Tetrahydrodipicolinate + H2O <=> CoA + N-Succinyl-2-L-amino-6-oxoheptanedioate (R04365, EC 2.3.1.117). Catalysed by 2,3,4,5-tetrahydropyridine-2,6-dicarboxylate N-succinyltransferase: KKY_61.
6. N-Succinyl-2-L-amino-6-oxoheptanedioate <=> N-Succinyl-LL-2,6-diaminoheptanedioate. N-Succinyl-LL-2,6-diaminoheptanedioate + 2-Oxoglutarate <=> N-Succinyl-2-L-amino-6-oxoheptanedioate + L-Glutamate (R04475, EC 2.6.1.17). Catalysed by acetylornithine/N-succinyldiaminopimelate aminotransferase: KKY_320.
7. N-Succinyl-LL-2,6-diaminoheptanedioate => LL-2,6-Diaminoheptanedioate. N-Succinyl-LL-2,6-diaminoheptanedioate + H2O <=> Succinate + LL-2,6-Diaminoheptanedioate (R02734, EC 3.5.1.18). Catalysed by succinyl-diaminopimelate desuccinylase: KKY_60.
8. LL-2,6-Diaminoheptanedioate <=> meso-2,6-Diaminoheptanedioate (R02735, EC 5.1.1.7). Catalysed by diaminopimelate epimerase: KKY_3285.
9. meso-2,6-Diaminoheptanedioate => L-Lysine. meso-2,6-Diaminoheptanedioate <=> L-Lysine + CO2 (R00451, EC 4.1.1.20). Catalysed by diaminopimelate decarboxylase: KKY_2984.

## Further reactions
* meso-2,6-Diaminoheptanedioate => UDP-N-acetylmuramoyl-L-alanyl-gamma-D-glutamyl-meso-2,6-diaminopimelate. ATP + UDP-N-acetylmuramoyl-L-alanyl-D-glutamate + meso-2,6-Diaminoheptanedioate <=> ADP + Orthophosphate + UDP-N-acetylmuramoyl-L-alanyl-gamma-D-glutamyl-meso-2,6-diaminopimelate (R02788, EC 6.3.2.13). Catalysed by UDP-N-acetylmuramoyl-L-alanyl-D-glutamate--2,6-diaminopimelate ligase: KKY_2004.
* UDP-N-acetylmuramoyl-L-alanyl-gamma-D-glutamyl-meso-2,6-diaminopimelate => UDP-N-acetylmuramoyl-L-alanyl-D-glutamyl-6-carboxy-L-lysyl-D-alanyl-D-alanine. ATP + UDP-N-acetylmuramoyl-L-alanyl-gamma-D-glutamyl-meso-2,6-diaminopimelate + D-Alanyl-D-alanine <=> ADP + Orthophosphate + UDP-N-acetylmuramoyl-L-alanyl-D-glutamyl-6-carboxy-L-lysyl-D-alanyl-D-alanine (R04617, EC 6.3.2.10). Catalysed by UDP-N-acetylmuramoyl-tripeptide--D-alanyl-D-alanine ligase: KKY_2003.
* L-Homoserine <=> L-Aspartate 4-semialdehyde. L-Homoserine + NAD+ <=> L-Aspartate 4-semialdehyde + NADH + H+ (R01773, EC 1.1.1.3). Catalysed by homoserine dehydrogenase: KKY_1161.
* L-Homoserine <=> L-Aspartate 4-semialdehyde. L-Homoserine + NADP+ <=> L-Aspartate 4-semialdehyde + NADPH + H+ (R01775, EC 1.1.1.3). Catalysed by homoserine dehydrogenase: KKY_1161.

## Modules complete in this genome
* Lysine biosynthesis, succinyl-DAP pathway, aspartate => lysine (M00016)
